Valine, leucine and isoleucine biosynthesis in Candida tropicalis (strain ATCC MYA-3404 / T1)
Subsystem of Path2Models BMID000000141934, a genome-scale metabolic model of Candida tropicalis (strain ATCC MYA-3404 / T1). It holds 22 reactions and 11 genes.
The model assigns no subsystems; reactions are grouped by the KEGG pathway of their KEGG reaction, so a group may be only a fragment of its pathway. Arrows are two-way because the pipeline did not curate directions.

1. 2-Acetolactate methylmutase, EC 1.1.1.86, 5.4.99.3
   3-hydroxy-3-methyl-2-oxobutanoate ⇌ 2-acetyllactate  (intracellular)
   Genes: ILV5

2. pyruvate:pyruvate acetaldehydetransferase (decarboxylating), EC 2.2.1.6, 4.1.3.18
   H(+) + 2 pyruvate ⇌ CO(2) + 2-acetyllactate  (intracellular)
   Genes: ILV6 or ILV2

3. (2R,3S)-3-methylmalate:NAD+ oxidoreductase, EC 1.1.1.85, 1.1.1.n5
   NADH(2-) + CO(2) + 2-oxobutanoate ⇌ D-erythro-3-methylmalate(2-) + NAD(+)  (intracellular)
   Genes: LEU2

4. 3-Isopropylmalate:NAD+ oxidoreductase, EC 1.1.1.85
   H(+) + NADH(2-) + (2S)-2-isopropyl-3-oxosuccinate(2-) ⇌ NAD(+) + (2R,3S)-3-isopropylmalate(2-)  (intracellular)
   Genes: LEU2

5. 3-Isopropylmalate hydro-lyase, EC 4.2.1.33
   (2R,3S)-3-isopropylmalate(2-) ⇌ 2-isopropylmaleate(2-) + H2O  (intracellular)
   Genes: LEU1

6. 2-Isopropylmalate hydro-lyase, EC 4.2.1.33
   (2S)-2-isopropylmalate(2-) ⇌ 2-isopropylmaleate(2-) + H2O  (intracellular)
   Genes: LEU1

7. L-leucine:NAD+ oxidoreductase (deaminating), EC 1.4.1.9
   H(+) + NADH(2-) + NH4(+) + 4-methyl-2-oxopentanoate ⇌ L-leucine zwitterion + H2O + NAD(+)  (intracellular)
   Genes: BAT21 or BAT22

8. L-Leucine:2-oxoglutarate aminotransferase, EC 2.6.1.42, 2.6.1.6, 2.6.1.67
   4-methyl-2-oxopentanoate + L-glutamate ⇌ L-leucine zwitterion + 2-oxoglutarate  (intracellular)
   Genes: BAT21 or BAT22

9. L-Valine:2-oxoglutarate aminotransferase, EC 2.6.1.42, 2.6.1.6
   3-methyl-2-oxobutanoate + L-glutamate ⇌ L-valine zwitterion + 2-oxoglutarate  (intracellular)
   Genes: BAT21 or BAT22

10. L-Isoleucine:2-oxoglutarate aminotransferase, EC 2.6.1.42, 2.6.1.67
   2-oxoglutarate + L-isoleucine zwitterion ⇌ (S)-3-methyl-2-oxovalerate + L-glutamate  (intracellular)
   Genes: BAT21 or BAT22

11. (R)-2,3-Dihydroxy-3-methylpentanoate hydro-lyase, EC 4.2.1.9
   H2O + (S)-3-methyl-2-oxovalerate ⇌ (2R,3R)-2,3-dihydroxy-3-methylpentanoate  (intracellular)
   Genes: ILV3

12. (R)-2,3-Dihydroxy-3-methylpentanoate:NADP+ oxidoreductase (isomerizing), EC 1.1.1.86
   H(+) + (R)-3-hydroxy-3-methyl-2-oxopentanoate + NADPH ⇌ (2R,3R)-2,3-dihydroxy-3-methylpentanoate + NADP(+)  (intracellular)
   Genes: ILV5

13. (R)-2,3-Dihydroxy-3-methylbutanoate:NADP+ oxidoreductase (isomerizing), EC 1.1.1.86
   H(+) + 3-hydroxy-3-methyl-2-oxobutanoate + NADPH ⇌ NADP(+) + 2,3-dihydroxy-3-methylbutanoate  (intracellular)
   Genes: ILV5

14. 2,3-Dihydroxy-3-methylbutanoate hydro-lyase, EC 4.2.1.9
   2,3-dihydroxy-3-methylbutanoate ⇌ H2O + 3-methyl-2-oxobutanoate  (intracellular)
   Genes: ILV3

15. acetyl-CoA:3-methyl-2-oxobutanoate C-acetyltransferase (thioester-hydrolysing, carboxymethyl-forming), EC 2.3.3.13, 4.1.3.12
   H2O + acetyl-CoA(4-) + 3-methyl-2-oxobutanoate ⇌ H(+) + CoA + (2S)-2-isopropylmalate(2-)  (intracellular)
   Genes: LEU42 or LEU4

16. L-Valine:pyruvate aminotransferase, EC 2.6.1.66
   3-methyl-2-oxobutanoate + L-alanine zwitterion ⇌ L-valine zwitterion + pyruvate  (intracellular)
   Genes: BAT21 or BAT22

17. pyruvate:2-oxobutanoate acetaldehydetransferase (decarboxylating), EC 2.2.1.6, 4.1.3.18
   H(+) + 2-oxobutanoate + pyruvate ⇌ (S)-2-hydroxy-2-ethyl-3-oxobutanoate + CO(2)  (intracellular)
   Genes: ILV6 or ILV2

18. (S)-2-Aceto-2-hydroxybutanoate:NADP+ oxidoreductase (isomerizing), EC 1.1.1.86, 5.4.99.3
   (S)-2-hydroxy-2-ethyl-3-oxobutanoate ⇌ (R)-3-hydroxy-3-methyl-2-oxopentanoate  (intracellular)
   Genes: ILV5

19. R01652, EC 1.1.1.85
   H(+) + (2S)-2-isopropyl-3-oxosuccinate(2-) ⇌ CO(2) + 4-methyl-2-oxopentanoate  (intracellular)
   Genes: LEU2

20. L-Valine:NAD+ oxidoreductase(deaminating), EC 1.4.1.23, 1.4.1.9
   H(+) + NADH(2-) + NH4(+) + 3-methyl-2-oxobutanoate ⇌ L-valine zwitterion + H2O + NAD(+)  (intracellular)
   Genes: BAT21 or BAT22

21. L-Isoleucine:NAD+ oxidoreductase(deaminating), EC 1.4.1.9
   H2O + L-isoleucine zwitterion + NAD(+) ⇌ H(+) + NADH(2-) + NH4(+) + (S)-3-methyl-2-oxovalerate  (intracellular)
   Genes: BAT21 or BAT22

22. L-threonine ammonia-lyase (2-oxobutanoate-forming), EC 4.3.1.19
   NH4(+) + 2-oxobutanoate ⇌ L-threonine zwitterion  (intracellular)
   Genes: ILV1

Genes: ILV1, BAT21, BAT22, LEU2, ILV5, LEU1, LEU42, LEU4, ILV3, ILV6, ILV2